4-amino-4-deoxy-beta-L-arabinose-lipid A biosynthesis in Pseudomonas arsenicoxydans

Class: Lipopolysaccharide metabolism. Proteins placed by automatic annotation (unreviewed entries).

Other members. Genes: arnT (CUN61_19335, A0A4P6G3I0), arnT (CUN61_19385, A0A4V0YK60)
